MapMan bin: Cell cycle organisation > mitosis and meiosis > meiotic recombination > meiotic crossover > class I interference-sensitive crossover pathway > accessory protein (HEI10/ZIP3)
Species: Sequoiadendron giganteum
Database: MapMan bin assignment (PLAZA 5.0)
Identifier: 13.3.5.5.1.8
Parent bin: Cell cycle organisation > mitosis and meiosis > meiotic recombination > meiotic crossover > class I interference-sensitive crossover pathway

Genes assigned to this bin (1):
- SEGI_00597
